DNA damage response > homologous recombination repair (HR) > DNA resection MRE11-RAD50-NBS1 (MRN) complex
Zoysia japonica ssp. nagirizaki, MapMan bin assignment (PLAZA 5.0)

Identifier: 14.3.3
Parent bin: DNA damage response > homologous recombination repair (HR)
Child terms with annotated genes: DNA damage response > homologous recombination repair (HR) > DNA resection MRE11-RAD50-NBS1 (MRN) complex > component MRE11 (1); DNA damage response > homologous recombination repair (HR) > DNA resection MRE11-RAD50-NBS1 (MRN) complex > component RAD50 (1); DNA damage response > homologous recombination repair (HR) > DNA resection MRE11-RAD50-NBS1 (MRN) complex > component NBS1 (1)

DNA damage response > homologous recombination repair (HR) > DNA resection MRE11-RAD50-NBS1 (MRN) complex > component MRE11 (1):
Zjn_sc00004.1.g11080.1.am.mkhc

DNA damage response > homologous recombination repair (HR) > DNA resection MRE11-RAD50-NBS1 (MRN) complex > component RAD50 (1):
- Zjn_sc00017.1.g05190.1.am.mkhc

DNA damage response > homologous recombination repair (HR) > DNA resection MRE11-RAD50-NBS1 (MRN) complex > component NBS1 (1):
Zjn_sc00017.1.g06500.1.sm.mk
